Organism: Penicillium nalgiovense. Proteins placed by automatic annotation (unreviewed entries).

Member: UDP-glucose--hexose-1-phosphate uridylyltransferase (EC 2.7.7.12). Genes: PENNAL_c0102G11542 (A0A1V6X8W6)
  alpha-D-galactose 1-phosphate + UDP-alpha-D-glucose = alpha-D-glucose 1-phosphate + UDP-alpha-D-galactose [RHEA:13989]
Member: UDP-glucose 4-epimerase (EC 5.1.3.2). Genes: PENNAL_c0047G06294 (A0A1V6XYG6)
  UDP-alpha-D-glucose = UDP-alpha-D-galactose [RHEA:22168]

Pathway: galactose metabolism (carbohydrate metabolism) in Penicillium nalgiovense.
